# Bacterial chemotaxis - Gracilinema caldarium
KEGG pathway scd02030
Organism: Gracilinema caldarium (Prokaryotes > Bacteria > Spirochaetota > Gracilinema)
Genes are placed on KEGG's reference pathway by orthology. The organism may not use every step.
Class: Cellular Processes > Cell motility

Interactions and regulation (reference wiring, genes placed by orthology):
* Spica_0798 [cheA] group (Spica_0798 [cheA], Spica_0958 [cheA], Spica_2344 [cheA], Spica_2534 [cheA]) activates Spica_0801 [cheY] group (Spica_0801 [cheY], Spica_0880 [cheY], Spica_0961 [cheY], Spica_2343 [cheY], Spica_2532 [cheY]) and Spica_0800 [cheB]/Spica_2338 [cheB]/Spica_2766 [cheB] by phosphorylation.
* Spica_0800 [cheB]/Spica_2338 [cheB]/Spica_2766 [cheB] activates and inhibits Spica_0019 [mcp] group (Spica_0019 [mcp], Spica_0048 [mcp], Spica_0656 [mcp], Spica_0846 [mcp], Spica_0861 [mcp], Spica_1019 [mcp], Spica_1169 [mcp], Spica_1882 [mcp], Spica_1945 [mcp], Spica_1994 [mcp], Spica_2006 [mcp], Spica_2341 [mcp], Spica_2345 [mcp], Spica_2399 [mcp], Spica_2412 [mcp], Spica_2545 [mcp], Spica_2611 [mcp]) by demethylation.
* Spica_0019 [mcp] group activates the complex of Spica_0802 [cheW] group (Spica_0802 [cheW], Spica_0959 [cheW], Spica_1517 [cheW], Spica_1806 [cheW], Spica_2342 [cheW]) + Spica_0798 [cheA] group.
* Spica_0801 [cheY] group acts indirectly on Spica_1958 [fliG].
* Spica_1958 [fliG] acts indirectly on Spica_1535 [motA].
* Spica_0945 [cheD]/Spica_2339 [cheD] activates Spica_0019 [mcp] group.
* Spica_0799 [cheR]/Spica_2340 [cheR]/Spica_2765 [cheR] activates and inhibits Spica_0019 [mcp] group by methylation.
* D-Ribose activates Spica_2148 [rbsB].

Genes:
* Spica_0799: MCP methyltransferase, CheR-type [K00575; EC 2.1.1.80]
* Spica_2340: MCP methyltransferase, CheR-type [K00575; EC 2.1.1.80]
* Spica_2765: MCP methyltransferase, CheR-type [K00575; EC 2.1.1.80]
* Spica_1958: Flagellar motor switch protein FliG, C-terminal [K02410]
* Spica_1535: MotA/TolQ/ExbB proton channel [K02556]
* Spica_0019: methyl-accepting chemotaxis sensory transducer [K03406]
* Spica_0048: methyl-accepting chemotaxis sensory transducer with Cache sensor [K03406]
* Spica_0656: methyl-accepting chemotaxis sensory transducer [K03406]
* Spica_0846: methyl-accepting chemotaxis sensory transducer [K03406]
* Spica_0861: methyl-accepting chemotaxis sensory transducer with Cache sensor [K03406]
* Spica_1019: methyl-accepting chemotaxis sensory transducer [K03406]
* Spica_1169: methyl-accepting chemotaxis sensory transducer with Cache sensor [K03406]
* Spica_1882: methyl-accepting chemotaxis sensory transducer [K03406]
* Spica_1945: methyl-accepting chemotaxis sensory transducer [K03406]
* Spica_1994: methyl-accepting chemotaxis sensory transducer [K03406]
* Spica_2006: methyl-accepting chemotaxis sensory transducer with Cache sensor [K03406]
* Spica_2341: methyl-accepting chemotaxis sensory transducer [K03406]
* Spica_2345: hypothetical protein [K03406]
* Spica_2399: methyl-accepting chemotaxis sensory transducer [K03406]
* Spica_2412: methyl-accepting chemotaxis sensory transducer [K03406]
* Spica_2545: methyl-accepting chemotaxis sensory transducer with Cache sensor [K03406]
* Spica_2611: methyl-accepting chemotaxis sensory transducer [K03406]
* Spica_0798: CheA signal transduction histidine kinase [K03407; EC 2.7.13.3]
* Spica_0958: CheA signal transduction histidine kinase [K03407; EC 2.7.13.3]
* Spica_2344: CheA signal transduction histidine kinase [K03407; EC 2.7.13.3]
* Spica_2534: CheA signal transduction histidine kinase [K03407; EC 2.7.13.3]
* Spica_0802: CheW protein [K03408]
* Spica_0959: MCP methyltransferase, CheR-type [K03408]
* Spica_1517: CheW protein [K03408]
* Spica_1806: CheW protein [K03408]
* Spica_2342: CheW protein [K03408]
* Spica_0945: CheD [K03411; EC 3.5.1.44]
* Spica_2339: CheD [K03411; EC 3.5.1.44]
* Spica_0800: response regulator receiver modulated CheB methylesterase [K03412; EC 3.1.1.61, 3.5.1.44]
* Spica_2338: response regulator receiver modulated CheB methylesterase [K03412; EC 3.1.1.61, 3.5.1.44]
* Spica_2766: response regulator receiver modulated CheB methylesterase [K03412; EC 3.1.1.61, 3.5.1.44]
* Spica_0801: response regulator receiver protein [K03413]
* Spica_0880: response regulator receiver protein [K03413]
* Spica_0961: response regulator receiver protein [K03413]
* Spica_2343: response regulator receiver protein [K03413]
* Spica_2532: response regulator receiver protein [K03413]
* Spica_2148: periplasmic binding protein/LacI transcriptional regulator [K10439]
